Organism: Tepidimonas taiwanensis. Proteins placed by automatic annotation (unreviewed entries).

Sub-pathway: xanthine from guanine
Step 1 of 1: guanine deaminase (EC 3.5.4.3). Genes: guaD (Ttaiw_02288, A0A554X0U6)
  guanine + H2O + H(+) = xanthine + NH4(+) [RHEA:14665]

Pathway: guanine degradation (purine metabolism) in Tepidimonas taiwanensis.
